L-kynurenine degradation in Nonomuraea jiangxiensis

Class: Amino-acid degradation. Proteins placed by automatic annotation (unreviewed entries).

Sub-pathway: L-alanine and anthranilate from L-kynurenine
Step 1 of 1: kynureninase (EC 3.7.1.3). Genes: SAMN05421869_14334 (A0A1G9T2A7)
  3-hydroxy-L-kynurenine + H2O = 3-hydroxyanthranilate + L-alanine + H(+) [RHEA:25143]
  L-kynurenine + H2O = anthranilate + L-alanine + H(+) [RHEA:16813]
